# Chloroalkane and chloroalkene degradation - Rhizobium indicum
KEGG pathway rii00625
Organism: Rhizobium indicum (Prokaryotes > Bacteria > Alphaproteobacteria > Rhizobium)
Projected from a reference pathway through KEGG orthologs, so not all of it need apply to this organism.
Class: Metabolism > Xenobiotics biodegradation and metabolism

Reactions
  Formaldehyde => Formate. Formaldehyde + NAD+ + H2O <=> Formate + NADH + H+ (R00604, EC 1.2.1.46). Catalysed by glutathione-independent formaldehyde dehydrogenase: fdhA (FFM53_035745).
  1,2-Dichloroethane => 2-Chloroethanol. 1,2-Dichloroethane + H2O <=> 2-Chloroethanol + Hydrochloric acid (R05284, EC 3.8.1.5). Catalysed by haloalkane dehalogenase: FFM53_030510.
  Chloroacetaldehyde => Chloroacetic acid. Chloroacetaldehyde + NAD+ + H2O <=> Chloroacetic acid + NADH + H+ (R05286, EC 1.2.1.3). Catalysed by aldehyde dehydrogenase (NAD+): FFM53_024295, FFM53_027205.
  Chloroacetic acid => Glycolate. Chloroacetic acid + H2O <=> Glycolate + Hydrochloric acid (R05287, EC 3.8.1.2, 3.8.1.3). Catalysed by 2-haloacid dehalogenase: FFM53_027260; haloacetate dehalogenase: FFM53_029655.
  trans-1,3-Dichloropropene => trans-3-Chloro-2-propene-1-ol. trans-1,3-Dichloropropene + H2O <=> trans-3-Chloro-2-propene-1-ol + Hydrochloric acid (R05367, EC 3.8.1.5). Catalysed by haloalkane dehalogenase: FFM53_030510.
  trans-3-Chloro-2-propene-1-ol => trans-3-Chloroallyl aldehyde. trans-3-Chloro-2-propene-1-ol + NAD+ <=> trans-3-Chloroallyl aldehyde + NADH + H+ (R05233, EC 1.1.1.1). Catalysed by alcohol dehydrogenase: FFM53_006445; S-(hydroxymethyl)glutathione dehydrogenase / alcohol dehydrogenase: FFM53_027565; alcohol dehydrogenase, propanol-preferring: FFM53_006445, FFM53_011740.
  trans-3-Chloroallyl aldehyde => trans-3-Chloroacrylic acid. trans-3-Chloroallyl aldehyde + H2O <=> trans-3-Chloroacrylic acid + 2 H+ (R05237, EC 1.2.1.3). Catalysed by aldehyde dehydrogenase (NAD+): FFM53_024295, FFM53_027205.
  cis-1,3-Dichloropropene => cis-3-Chloro-2-propene-1-ol. cis-1,3-Dichloropropene + H2O <=> cis-3-Chloro-2-propene-1-ol + Hydrochloric acid (R05368, EC 3.8.1.5). Catalysed by haloalkane dehalogenase: FFM53_030510.
  cis-3-Chloro-2-propene-1-ol => cis-3-Chloroallyl aldehyde. cis-3-Chloro-2-propene-1-ol + NAD+ <=> cis-3-Chloroallyl aldehyde + NADH + H+ (R05234, EC 1.1.1.1). Catalysed by alcohol dehydrogenase: FFM53_006445; S-(hydroxymethyl)glutathione dehydrogenase / alcohol dehydrogenase: FFM53_027565; alcohol dehydrogenase, propanol-preferring: FFM53_006445, FFM53_011740.
  cis-3-Chloroallyl aldehyde => cis-3-Chloroacrylic acid. cis-3-Chloroallyl aldehyde + H2O <=> cis-3-Chloroacrylic acid + 2 H+ (R05238, EC 1.2.1.3). Catalysed by aldehyde dehydrogenase (NAD+): FFM53_024295, FFM53_027205.
  Acetylene => Ethylene. Acetylene + Reduced ferredoxin + 2 H+ + ATP + H2O <=> Ethylene + Oxidized ferredoxin + ADP + Orthophosphate (R05496, EC 1.18.6.1). Catalysed by nitrogenase molybdenum-iron protein alpha chain: nifD (FFM53_032575); nitrogenase iron protein NifH: nifH (FFM53_032580); nitrogenase molybdenum-iron protein beta chain: nifK (FFM53_032570).
